ecModel_batch (Yeast-Species-GEMs, ec_Lachancea_thermotolerans_GEM): Reactions with no subsystem (part 11 of 16)
Organism: Lachancea thermotolerans
3355 reactions and 615 genes.

2169. zymosterol transport
   zymosterol [cell envelope] -> zymosterol [cytoplasm]
   Genes: PDR11 or AUS1

2170. zymosterol transport (reversible)
   zymosterol [cell envelope] -> zymosterol [extracellular]
   Genes: PDR11 or AUS1

2171. zymosterol transport
   zymosterol [extracellular] -> zymosterol [cell envelope]
   Genes: PDR11 or AUS1

2172. zymosteryl ester hydrolase (18:1), lipid particle, EC 3.1.1.13
   H2O + zymosteryl oleate -> H+ + zymosterol + oleate  (lipid particle)
   Genes: YEH1

2173. zymosteryl ester hydrolase (16:1), cell envelope, EC 3.1.1.13
   H2O + zymosteryl palmitoleate -> H+ + zymosterol + palmitoleate  (cell envelope)
   Genes: YEH2

2174. zymosteryl ester hydrolase (18:1), cell envelope, EC 3.1.1.13
   H2O + zymosteryl oleate -> H+ + zymosterol + oleate  (cell envelope)
   Genes: YEH2

2175. (R)-mevalonate transport
   (R)-mevalonate [extracellular] -> (R)-mevalonate [cytoplasm]

2176. (R)-mevalonate transport (reversible)
   (R)-mevalonate [cytoplasm] -> (R)-mevalonate [extracellular]

2177. (R,R)-butanediol transport
   (R,R)-2,3-butanediol [cytoplasm] -> (R,R)-2,3-butanediol [extracellular]

2178. (R,R)-butanediol transport (reversible)
   (R,R)-2,3-butanediol [extracellular] -> (R,R)-2,3-butanediol [cytoplasm]

2179. 5-formyltetrahydrofolic acid transport
   5-formyltetrahydrofolic acid [extracellular] -> 5-formyltetrahydrofolic acid [cytoplasm]

2180. 5-formyltetrahydrofolic acid transport (reversible)
   5-formyltetrahydrofolic acid [cytoplasm] -> 5-formyltetrahydrofolic acid [extracellular]

2181. choline transport
   choline [extracellular] + H+ [extracellular] -> choline [cytoplasm] + H+ [cytoplasm]
   Genes: HNM1

2182. Protein PNS1 (pH nine-sensitive protein 1)
   choline [cytoplasm] -> choline [extracellular]
   Genes: PNS1

2183. Protein PNS1 (pH nine-sensitive protein 1) (reversible)
   choline [extracellular] -> choline [cytoplasm]
   Genes: PNS1

2184. choline transport (reversible)
   choline [cytoplasm] -> choline [cell envelope]
   Genes: HNM1 or PNS1

2185. choline transport
   choline [cell envelope] -> choline [cytoplasm]
   Genes: HNM1 or PNS1

2186. CTP transport
   CMP [mitochondrion] + CTP [cytoplasm] + H+ [cytoplasm] -> CMP [cytoplasm] + CTP [mitochondrion] + H+ [mitochondrion]
   Genes: RIM2

2187. CTP transport, mitochondrion-mitochondrial membrane
   CTP [mitochondrion] -> CTP [mitochondrial membrane]
   Genes: RIM2

2188. CTP transport, mitochondrion-mitochondrial membrane (reversible)
   CTP [mitochondrial membrane] -> CTP [mitochondrion]
   Genes: RIM2

2189. CTP:phosphatidate cytidyltransferase, EC 2.7.7.41
   CTP + phosphatidate -> diphosphate + H+ + CDP-diacylglycerol  (mitochondrion)
   Genes: TAM41

2190. CTP:phosphatidate cytidyltransferase (reversible), EC 2.7.7.41
   diphosphate + H+ + CDP-diacylglycerol -> CTP + phosphatidate  (mitochondrion)
   Genes: TAM41

2191. CTP/CMP antiport
   CMP [mitochondrion] + CTP [cytoplasm] + 2 H+ [cytoplasm] -> CMP [cytoplasm] + CTP [mitochondrion] + 2 H+ [mitochondrion]
   Genes: RIM2

2192. ergosterol transport
   ergosterol [extracellular] -> ergosterol [cytoplasm]
   Genes: PDR11 or AUS1

2193. ergosterol transport
   ergosterol [cytoplasm] -> ergosterol [lipid particle]

2194. ergosterol transport (reversible)
   ergosterol [lipid particle] -> ergosterol [cytoplasm]

2195. ergosterol transport
   ergosterol [cytoplasm] -> ergosterol [cell envelope]
   Genes: PDR11 or AUS1

2196. ergosterol transport
   ergosterol [cell envelope] -> ergosterol [cytoplasm]
   Genes: PDR11 or AUS1

2197. ergosterol transport, cytoplasm-ER membrane
   ergosterol [cytoplasm] -> ergosterol [endoplasmic reticulum membrane]

2198. ergosterol transport, cytoplasm-ER membrane (reversible)
   ergosterol [endoplasmic reticulum membrane] -> ergosterol [cytoplasm]

2199. ergosterol transport (reversible)
   ergosterol [cytoplasm] -> ergosterol [extracellular]
   Genes: PDR11 or AUS1

2200. ergosterol transport (reversible)
   ergosterol [cytoplasm] -> ergosterol [endoplasmic reticulum]

2201. ergosterol transport
   ergosterol [endoplasmic reticulum] -> ergosterol [cytoplasm]

2202. ergosterol transport, ER-ER membrane
   ergosterol [endoplasmic reticulum] -> ergosterol [endoplasmic reticulum membrane]

2203. ergosterol transport, ER-ER membrane (reversible)
   ergosterol [endoplasmic reticulum membrane] -> ergosterol [endoplasmic reticulum]

2204. ethanolamine transport
   ethanolamine [extracellular] -> ethanolamine [cytoplasm]
   Genes: HNM1

2205. ethanolamine transport (reversible)
   ethanolamine [cytoplasm] -> ethanolamine [extracellular]
   Genes: HNM1

2206. folic acid transport
   folate [extracellular] -> folate [cytoplasm]

2207. folic acid transport (reversible)
   folate [cytoplasm] -> folate [extracellular]

2208. glycero-3-phospho-1-inositol transport
   1-(sn-glycero-3-phospho)-1D-myo-inositol [extracellular] -> 1-(sn-glycero-3-phospho)-1D-myo-inositol [cytoplasm]
   Genes: GIT1

2209. glycero-3-phospho-1-inositol transport (reversible)
   1-(sn-glycero-3-phospho)-1D-myo-inositol [cytoplasm] -> 1-(sn-glycero-3-phospho)-1D-myo-inositol [extracellular]
   Genes: GIT1

2210. 1-(sn-glycero-3-phospho)-1D-myo-inositol transport, cell envelope-cytoplasm (reversible)
   1-(sn-glycero-3-phospho)-1D-myo-inositol [cytoplasm] -> 1-(sn-glycero-3-phospho)-1D-myo-inositol [cell envelope]
   Genes: GIT1

2211. 1-(sn-glycero-3-phospho)-1D-myo-inositol transport, cell envelope-cytoplasm
   1-(sn-glycero-3-phospho)-1D-myo-inositol [cell envelope] -> 1-(sn-glycero-3-phospho)-1D-myo-inositol [cytoplasm]
   Genes: GIT1

2212. glycero-3-phosphocholine transport
   sn-glycero-3-phosphocholine [extracellular] -> sn-glycero-3-phosphocholine [cytoplasm]
   Genes: GIT1

2213. glycero-3-phosphocholine transport (reversible)
   sn-glycero-3-phosphocholine [cytoplasm] -> sn-glycero-3-phosphocholine [extracellular]
   Genes: GIT1

2214. sn-glycero-3-phosphocholine transport, ER membrane-cytoplasm (reversible)
   sn-glycero-3-phosphocholine [cytoplasm] -> sn-glycero-3-phosphocholine [endoplasmic reticulum membrane]

2215. sn-glycero-3-phosphocholine transport, ER membrane-cytoplasm
   sn-glycero-3-phosphocholine [endoplasmic reticulum membrane] -> sn-glycero-3-phosphocholine [cytoplasm]

2216. sn-glycero-3-phosphocholine transport, cell envelope-cytoplasm (reversible)
   sn-glycero-3-phosphocholine [cytoplasm] -> sn-glycero-3-phosphocholine [cell envelope]
   Genes: GIT1

2217. sn-glycero-3-phosphocholine transport, cell envelope-cytoplasm
   sn-glycero-3-phosphocholine [cell envelope] -> sn-glycero-3-phosphocholine [cytoplasm]
   Genes: GIT1

2218. guanine transport
   guanine [extracellular] + H+ [extracellular] -> guanine [cytoplasm] + H+ [cytoplasm]
   Genes: FCY2 or FCY21 or FCY22 or TPN1

2219. guanine transport
   guanine [cytoplasm] -> guanine [mitochondrion]

2220. guanine transport (reversible)
   guanine [mitochondrion] -> guanine [cytoplasm]

2221. guanine transport (reversible)
   guanine [cytoplasm] + H+ [cytoplasm] -> guanine [extracellular] + H+ [extracellular]
   Genes: FCY2 or FCY21 or FCY22 or TPN1

2222. isopentenyl diphosphate transport
   isopentenyl diphosphate [cytoplasm] -> isopentenyl diphosphate [mitochondrion]

2223. isopentenyl diphosphate transport (reversible)
   isopentenyl diphosphate [mitochondrion] -> isopentenyl diphosphate [cytoplasm]

2224. L-arganine transport
   H+ [extracellular] + L-arginine [extracellular] -> H+ [cytoplasm] + L-arginine [cytoplasm]
   Genes: CAN1 or GAP1 or ALP1

2225. L-arganine transport
   H+ [vacuole] + L-arginine [cytoplasm] -> H+ [cytoplasm] + L-arginine [vacuole]
   Genes: YPQ1 or VBA2

2226. Probable vacuolar amino acid transporter YPQ3 (PQ-loop repeat-containing protein 3) (Protein RTC2) (Restriction of telomere capping protein 2)
   L-arginine [vacuole] -> L-arginine [cytoplasm]
   Genes: RTC2

2227. arginine transport
   H+ [cytoplasm] + L-arginine [cytoplasm] -> H+ [mitochondrion] + L-arginine [mitochondrion]
   Genes: RTC2

2228. L-arganine transport (reversible)
   H+ [cytoplasm] + L-arginine [cytoplasm] -> H+ [extracellular] + L-arginine [extracellular]
   Genes: CAN1 or GAP1 or ALP1

2229. Probable vacuolar amino acid transporter YPQ3 (PQ-loop repeat-containing protein 3) (Protein RTC2) (Restriction of telomere capping protein 2) (reversible)
   L-arginine [cytoplasm] -> L-arginine [vacuole]
   Genes: RTC2

2230. ATP:L-arginine Nomega-phosphotransferase (reversible), EC 2.7.3.3
   ATP + L-arginine -> ADP + H+ + N(omega)-phospho-L-arginine  (cytoplasm)

2231. ATP:L-arginine Nomega-phosphotransferase, EC 2.7.3.3
   ADP + H+ + N(omega)-phospho-L-arginine -> ATP + L-arginine  (cytoplasm)

2232. L-arginine phosphate transport in/out via proton symport (reversible)
   H+ [cytoplasm] + N(omega)-phospho-L-arginine [cytoplasm] -> H+ [extracellular] + N(omega)-phospho-L-arginine [extracellular]

2233. L-arginine phosphate transport in/out via proton symport
   H+ [extracellular] + N(omega)-phospho-L-arginine [extracellular] -> H+ [cytoplasm] + N(omega)-phospho-L-arginine [cytoplasm]

2234. L-asparagine transport
   H+ [extracellular] + L-asparagine [extracellular] -> H+ [cytoplasm] + L-asparagine [cytoplasm]
   Genes: AGP1 or GNP1 or GAP1 or DIP5

2235. L-asparagine transport
   H+ [vacuole] + L-asparagine [cytoplasm] -> H+ [cytoplasm] + L-asparagine [vacuole]
   Genes: AVT1

2236. asparagine transport
   L-asparagine [cytoplasm] -> L-asparagine [mitochondrion]
   Genes: GNP1

2237. L-asparagine transport (reversible)
   H+ [cytoplasm] + L-asparagine [cytoplasm] -> H+ [extracellular] + L-asparagine [extracellular]
   Genes: AGP1 or GNP1 or GAP1 or DIP5

2238. L-aspartate transport
   H+ [vacuole] + L-aspartate [vacuole] -> H+ [cytoplasm] + L-aspartate [cytoplasm]
   Genes: AVT6

2239. L-glutamate transport
   H+ [vacuole] + L-glutamate [vacuole] -> H+ [cytoplasm] + L-glutamate [cytoplasm]
   Genes: AVT6

2240. L-histidine transport, vacuolar
   H+ [vacuole] + L-histidine [cytoplasm] -> H+ [cytoplasm] + L-histidine [vacuole]
   Genes: YPQ1 or VBA2 or VBA3 or VBA1

2241. Probable vacuolar amino acid transporter YPQ3 (PQ-loop repeat-containing protein 3) (Protein RTC2) (Restriction of telomere capping protein 2)
   L-histidine [vacuole] -> L-histidine [cytoplasm]
   Genes: RTC2

2242. L-histidine transport, mitochondrial
   L-histidine [cytoplasm] -> L-histidine [mitochondrion]
   Genes: RTC2

2243. L-histidine transport (reversible)
   H+ [cytoplasm] + L-histidine [cytoplasm] -> H+ [extracellular] + L-histidine [extracellular]
   Genes: TAT1 or HIP1 or GAP1

2244. L-histidine transport
   H+ [extracellular] + L-histidine [extracellular] -> H+ [cytoplasm] + L-histidine [cytoplasm]
   Genes: TAT1 or HIP1 or GAP1

2245. Probable vacuolar amino acid transporter YPQ3 (PQ-loop repeat-containing protein 3) (Protein RTC2) (Restriction of telomere capping protein 2) (reversible)
   L-histidine [cytoplasm] -> L-histidine [vacuole]
   Genes: RTC2

2246. L-leucine transport, vacuoluar
   H+ [vacuole] + L-leucine [cytoplasm] -> H+ [cytoplasm] + L-leucine [vacuole]
   Genes: AVT1

2247. L-leucine transport
   H+ [extracellular] + L-leucine [extracellular] -> H+ [cytoplasm] + L-leucine [cytoplasm]
   Genes: BAP2 or TAT1 or AGP1 or BAP3 or GNP1 or GAP1

2248. L-leucine transport (reversible)
   H+ [cytoplasm] + L-leucine [cytoplasm] -> H+ [extracellular] + L-leucine [extracellular]
   Genes: BAP2 or TAT1 or AGP1 or BAP3 or GNP1 or GAP1

2249. L-lysine transport
   H+ [vacuole] + L-lysine [cytoplasm] -> H+ [cytoplasm] + L-lysine [vacuole]
   Genes: YPQ1 or VBA2 or VBA3 or VBA1

2250. Probable vacuolar amino acid transporter YPQ3 (PQ-loop repeat-containing protein 3) (Protein RTC2) (Restriction of telomere capping protein 2)
   L-lysine [vacuole] -> L-lysine [cytoplasm]
   Genes: RTC2

2251. lysine transport
   L-lysine [cytoplasm] -> L-lysine [mitochondrion]
   Genes: RTC2

2252. L-lysine transport (reversible)
   H+ [cytoplasm] + L-lysine [cytoplasm] -> H+ [extracellular] + L-lysine [extracellular]
   Genes: GAP1 or LYP1

2253. L-lysine transport
   H+ [extracellular] + L-lysine [extracellular] -> H+ [cytoplasm] + L-lysine [cytoplasm]
   Genes: GAP1 or LYP1

2254. Probable vacuolar amino acid transporter YPQ3 (PQ-loop repeat-containing protein 3) (Protein RTC2) (Restriction of telomere capping protein 2) (reversible)
   L-lysine [cytoplasm] -> L-lysine [vacuole]
   Genes: RTC2

2255. L-phenylalanine transport
   H+ [extracellular] + L-phenylalanine [extracellular] -> H+ [cytoplasm] + L-phenylalanine [cytoplasm]
   Genes: BAP2 or AGP1 or BAP3 or GAP1 or TAT2

2256. phenylalanine transport
   L-phenylalanine [cytoplasm] -> L-phenylalanine [mitochondrion]

2257. L-phenylalanine transport (reversible)
   H+ [cytoplasm] + L-phenylalanine [cytoplasm] -> H+ [extracellular] + L-phenylalanine [extracellular]
   Genes: BAP2 or AGP1 or BAP3 or GAP1 or TAT2

2258. L-proline transport
   H+ [extracellular] + L-proline [extracellular] -> H+ [cytoplasm] + L-proline [cytoplasm]
   Genes: GAP1 or PUT4

2259. L-proline transport
   L-proline [cytoplasm] -> L-proline [mitochondrion]

2260. L-proline:tRNA(Pro) ligase (AMP-forming), EC 6.1.1.15
   ATP + L-proline + tRNA(Pro) -> AMP + diphosphate + Pro-tRNA(Pro)  (mitochondrion)
   Genes: AIM10

2261. L-proline transport (reversible)
   L-proline [mitochondrion] -> L-proline [cytoplasm]

2262. L-proline transport (reversible)
   H+ [cytoplasm] + L-proline [cytoplasm] -> H+ [extracellular] + L-proline [extracellular]
   Genes: GAP1 or PUT4

2263. L-serine transport
   H+ [extracellular] + L-serine [extracellular] -> H+ [cytoplasm] + L-serine [cytoplasm]
   Genes: AGP1 or GNP1 or AGP3 or GAP1 or DIP5 or TMS1

2264. L-serine transport
   L-serine [cytoplasm] -> L-serine [endoplasmic reticulum]
   Genes: GAP1

2265. L-serine transport (reversible)
   L-serine [endoplasmic reticulum] -> L-serine [cytoplasm]
   Genes: GAP1

2266. serine transport
   L-serine [cytoplasm] -> L-serine [mitochondrion]
   Genes: GNP1

2267. serine transport (reversible)
   L-serine [mitochondrion] -> L-serine [cytoplasm]
   Genes: GNP1

2268. L-serine transport, cytoplasm-ER membrane
   L-serine [cytoplasm] -> L-serine [endoplasmic reticulum membrane]
   Genes: GAP1

2269. L-serine transport, cytoplasm-ER membrane (reversible)
   L-serine [endoplasmic reticulum membrane] -> L-serine [cytoplasm]
   Genes: GAP1

2270. L-serine transport (reversible)
   H+ [cytoplasm] + L-serine [cytoplasm] -> H+ [extracellular] + L-serine [extracellular]
   Genes: AGP1 or GNP1 or AGP3 or GAP1 or DIP5 or TMS1

2271. L-threonine transport
   H+ [extracellular] + L-threonine [extracellular] -> H+ [cytoplasm] + L-threonine [cytoplasm]
   Genes: TAT1 or AGP1 or BAP3 or GNP1 or GAP1

2272. threonine transport
   L-threonine [cytoplasm] -> L-threonine [mitochondrion]
   Genes: GNP1

2273. L-threonine transport, vacuoluar
   L-threonine [cytoplasm] -> L-threonine [vacuole]

2274. L-threonine transport, vacuoluar (reversible)
   L-threonine [vacuole] -> L-threonine [cytoplasm]

2275. L-threonine transport (reversible)
   H+ [cytoplasm] + L-threonine [cytoplasm] -> H+ [extracellular] + L-threonine [extracellular]
   Genes: TAT1 or AGP1 or BAP3 or GNP1 or GAP1

2276. L-tryptophan transport
   H+ [extracellular] + L-tryptophan [extracellular] -> H+ [cytoplasm] + L-tryptophan [cytoplasm]
   Genes: BAP2 or TAT1 or BAP3 or GAP1 or TAT2

2277. tryptophan transport
   L-tryptophan [cytoplasm] -> L-tryptophan [mitochondrion]

2278. L-tryptophan transport (reversible)
   H+ [cytoplasm] + L-tryptophan [cytoplasm] -> H+ [extracellular] + L-tryptophan [extracellular]
   Genes: BAP2 or TAT1 or BAP3 or GAP1 or TAT2

2279. L-tyrosine transport
   H+ [vacuole] + L-tyrosine [cytoplasm] -> H+ [cytoplasm] + L-tyrosine [vacuole]
   Genes: VBA2 or AVT1

2280. L-tyrosine transport
   H+ [extracellular] + L-tyrosine [extracellular] -> H+ [cytoplasm] + L-tyrosine [cytoplasm]
   Genes: BAP2 or TAT1 or AGP1 or BAP3 or GAP1 or TAT2

2281. tyrosine transport
   L-tyrosine [cytoplasm] -> L-tyrosine [mitochondrion]

2282. tyrosine transport
   L-tyrosine [cytoplasm] -> L-tyrosine [peroxisome]

2283. tyrosine transport (reversible)
   L-tyrosine [peroxisome] -> L-tyrosine [cytoplasm]

2284. L-tyrosine transport (reversible)
   H+ [cytoplasm] + L-tyrosine [cytoplasm] -> H+ [extracellular] + L-tyrosine [extracellular]
   Genes: BAP2 or TAT1 or AGP1 or BAP3 or GAP1 or TAT2

2285. L-valine transport
   H+ [extracellular] + L-valine [extracellular] -> H+ [cytoplasm] + L-valine [cytoplasm]
   Genes: BAP2 or TAT1 or AGP1 or BAP3 or GAP1

2286. valine transport
   L-valine [cytoplasm] -> L-valine [mitochondrion]

2287. valine transport (reversible)
   L-valine [mitochondrion] -> L-valine [cytoplasm]

2288. L-valine transport (reversible)
   H+ [cytoplasm] + L-valine [cytoplasm] -> H+ [extracellular] + L-valine [extracellular]
   Genes: BAP2 or TAT1 or AGP1 or BAP3 or GAP1

2289. nicotinate transport
   nicotinate [extracellular] -> nicotinate [cytoplasm]
   Genes: TNA1

2290. nicotinate transport
   H+ [cytoplasm] + nicotinate [cytoplasm] -> H+ [mitochondrion] + nicotinate [mitochondrion]

2291. nicotinate transport (reversible)
   H+ [mitochondrion] + nicotinate [mitochondrion] -> H+ [cytoplasm] + nicotinate [cytoplasm]

2292. nicotinate transport (reversible)
   nicotinate [cytoplasm] -> nicotinate [extracellular]
   Genes: TNA1

2293. octadecanoate (n-C18:0) transport
   stearate [cytoplasm] -> stearate [peroxisome]
   Genes: PXA2 and PXA1

2294. octadecanoate (n-C18:0) transport (reversible)
   stearate [peroxisome] -> stearate [cytoplasm]
   Genes: PXA2 and PXA1

2295. stearate [cytoplasm] SLIME rxn
   stearate -> 0.283475 fatty acid backbone + 0.284483 C18:0 chain  (cytoplasm)

2296. stearate transport, cytoplasm-ER membrane
   stearate [cytoplasm] -> stearate [endoplasmic reticulum membrane]

2297. stearate transport, cytoplasm-ER membrane (reversible)
   stearate [endoplasmic reticulum membrane] -> stearate [cytoplasm]

2298. octadecanoate (n-C18:0) transport, cytoplasm-lipid particle
   stearate [cytoplasm] -> stearate [lipid particle]

2299. octadecanoate (n-C18:0) transport, cytoplasm-lipid particle (reversible)
   stearate [lipid particle] -> stearate [cytoplasm]

2300. octadecanoate (n-C18:0) transport (reversible)
   stearate [cytoplasm] -> stearate [extracellular]

2301. octadecanoate (n-C18:0) transport
   stearate [extracellular] -> stearate [cytoplasm]

2302. stearate transport, cell envelope-cytoplasm (reversible)
   stearate [cytoplasm] -> stearate [cell envelope]

2303. stearate transport, cell envelope-cytoplasm
   stearate [cell envelope] -> stearate [cytoplasm]

2304. stearate transport, mitochondrial membrane-cytoplasm (reversible)
   stearate [cytoplasm] -> stearate [mitochondrial membrane]

2305. stearate transport, mitochondrial membrane-cytoplasm
   stearate [mitochondrial membrane] -> stearate [cytoplasm]

2306. pantothenate transport
   (R)-pantothenate [extracellular] + H+ [extracellular] -> (R)-pantothenate [cytoplasm] + H+ [cytoplasm]
   Genes: FEN2

2307. pantothenate transport (reversible)
   (R)-pantothenate [cytoplasm] + H+ [cytoplasm] -> (R)-pantothenate [extracellular] + H+ [extracellular]
   Genes: FEN2

2308. potassium transport
   H+ [extracellular] + potassium [extracellular] -> H+ [cytoplasm] + potassium [cytoplasm]
   Genes: NHX1 or TRK1

2309. potassium transport (reversible)
   H+ [cytoplasm] + potassium [cytoplasm] -> H+ [extracellular] + potassium [extracellular]
   Genes: NHX1 or TRK1

2310. Vacuolar cation-chloride cotransporter 1 (Vacuolar homolog of CCC family protein 1) (reversible), EC 3.6.3.7
   potassium [cytoplasm] + sodium [cytoplasm] + chloride [cytoplasm] -> sodium [vacuole] + potassium [vacuole] + chloride [vacuole]
   Genes: VHC1

2311. Vacuolar cation-chloride cotransporter 1 (Vacuolar homolog of CCC family protein 1), EC 3.6.3.7
   sodium [vacuole] + potassium [vacuole] + chloride [vacuole] -> potassium [cytoplasm] + sodium [cytoplasm] + chloride [cytoplasm]
   Genes: VHC1

2312. Anion/proton exchange transporter GEF1 (CLC protein GEF1) (ClC-A) (ClC-Y1) (Voltage-gated chloride channel) [Cleaved into: GEF1 N-terminal; GEF1 C-terminal] (reversible)
   chloride [cytoplasm] -> chloride [Golgi]
   Genes: GEF1

2313. Anion/proton exchange transporter GEF1 (CLC protein GEF1) (ClC-A) (ClC-Y1) (Voltage-gated chloride channel) [Cleaved into: GEF1 N-terminal; GEF1 C-terminal]
   chloride [Golgi] -> chloride [cytoplasm]
   Genes: GEF1

2314. chloride transport (reversible)
   chloride [cytoplasm] -> chloride [extracellular]
   Genes: BOR1

2315. chloride transport
   chloride [extracellular] -> chloride [cytoplasm]
   Genes: BOR1

2316. spermidine transport
   H+ [cytoplasm] + spermidine [extracellular] -> H+ [extracellular] + spermidine [cytoplasm]
   Genes: AGP2 or DUR3 or GAP1 or TPO1 or TPO4 or SAM3

2317. spermidine transport
   H+ [vacuole] + spermidine [cytoplasm] -> H+ [cytoplasm] + spermidine [vacuole]
   Genes: TPO1 or TPO4

2318. spermidine transport (reversible)
   H+ [cytoplasm] + spermidine [vacuole] -> H+ [vacuole] + spermidine [cytoplasm]
   Genes: TPO1 or TPO4

2319. spermidine transport (reversible)
   H+ [extracellular] + spermidine [cytoplasm] -> H+ [cytoplasm] + spermidine [extracellular]
   Genes: AGP2 or DUR3 or GAP1 or TPO1 or TPO4 or SAM3

2320. spermine transport
   H+ [cytoplasm] + spermine [extracellular] -> H+ [extracellular] + spermine [cytoplasm]
   Genes: TPO2 or TPO1 or TPO4 or TPO3

2321. spermine transport
   H+ [vacuole] + spermine [cytoplasm] -> H+ [cytoplasm] + spermine [vacuole]
   Genes: TPO2 or TPO1 or TPO4 or TPO3

2322. spermine transport (reversible)
   H+ [cytoplasm] + spermine [vacuole] -> H+ [vacuole] + spermine [cytoplasm]
   Genes: TPO2 or TPO1 or TPO4 or TPO3

2323. spermine transport (reversible)
   H+ [extracellular] + spermine [cytoplasm] -> H+ [cytoplasm] + spermine [extracellular]
   Genes: TPO2 or TPO1 or TPO4 or TPO3

2324. taurine transport
   taurine [cytoplasm] -> taurine [extracellular]

2325. taurine transport (reversible)
   taurine [extracellular] -> taurine [cytoplasm]

2326. trehalose transporter
   H+ [cytoplasm] + trehalose [cytoplasm] -> H+ [extracellular] + trehalose [extracellular]
   Genes: MAL11

2327. trehalose transporter (reversible)
   H+ [extracellular] + trehalose [extracellular] -> H+ [cytoplasm] + trehalose [cytoplasm]
   Genes: MAL11

2328. trehalose vacuolar transport
   trehalose [cytoplasm] -> trehalose [vacuole]

2329. trehalose vacuolar transport (reversible)
   trehalose [vacuole] -> trehalose [cytoplasm]

2330. IPC synthase (PI (1-16:0, 2-16:1) ceramide-1 (C24)), EC 2.-.-.-
   ceramide-1 (C24) [Golgi] + 1-phosphatidyl-1D-myo-inositol (1-16:0, 2-16:1) [Golgi membrane] -> inositol-P-ceramide A (C24) [Golgi] + diglyceride (1-16:0, 2-16:1) [Golgi membrane]
   Genes: KEI1 and AUR1

2331. IPC synthase (PI (1-16:1, 2-16:1) ceramide-1 (C24)), EC 2.-.-.-
   ceramide-1 (C24) [Golgi] + 1-phosphatidyl-1D-myo-inositol (1-16:1, 2-16:1) [Golgi membrane] -> inositol-P-ceramide A (C24) [Golgi] + diglyceride (1-16:1, 2-16:1) [Golgi membrane]
   Genes: KEI1 and AUR1

2332. IPC synthase (PI (1-18:1, 2-16:1) ceramide-1 (C24)), EC 2.-.-.-
   ceramide-1 (C24) [Golgi] + 1-phosphatidyl-1D-myo-inositol (1-18:1, 2-16:1) [Golgi membrane] -> inositol-P-ceramide A (C24) [Golgi] + diglyceride (1-18:1, 2-16:1) [Golgi membrane]
   Genes: KEI1 and AUR1

2333. IPC synthase (PI (1-16:0, 2-18:1) ceramide-1 (C24)), EC 2.-.-.-
   ceramide-1 (C24) [Golgi] + 1-phosphatidyl-1D-myo-inositol (1-16:0, 2-18:1) [Golgi membrane] -> inositol-P-ceramide A (C24) [Golgi] + diglyceride (1-16:0, 2-18:1) [Golgi membrane]
   Genes: KEI1 and AUR1

2334. IPC synthase (PI (1-16:1, 2-18:1) ceramide-1 (C24)), EC 2.-.-.-
   ceramide-1 (C24) [Golgi] + 1-phosphatidyl-1D-myo-inositol (1-16:1, 2-18:1) [Golgi membrane] -> inositol-P-ceramide A (C24) [Golgi] + diglyceride (1-16:1, 2-18:1) [Golgi membrane]
   Genes: KEI1 and AUR1

2335. IPC synthase (PI (1-18:1, 2-18:1) ceramide-1 (C24)), EC 2.-.-.-
   ceramide-1 (C24) [Golgi] + 1-phosphatidyl-1D-myo-inositol (1-18:1, 2-18:1) [Golgi membrane] -> inositol-P-ceramide A (C24) [Golgi] + diglyceride (1-18:1, 2-18:1) [Golgi membrane]
   Genes: KEI1 and AUR1

2336. IPC synthase (PI (1-16:0, 2-16:1) ceramide-1 (C26)), EC 2.-.-.-
   ceramide-1 (C26) [Golgi] + 1-phosphatidyl-1D-myo-inositol (1-16:0, 2-16:1) [Golgi membrane] -> inositol-P-ceramide A (C26) [Golgi] + diglyceride (1-16:0, 2-16:1) [Golgi membrane]
   Genes: KEI1 and AUR1

2337. IPC synthase (PI (1-16:1, 2-16:1) ceramide-1 (C26)), EC 2.-.-.-
   ceramide-1 (C26) [Golgi] + 1-phosphatidyl-1D-myo-inositol (1-16:1, 2-16:1) [Golgi membrane] -> inositol-P-ceramide A (C26) [Golgi] + diglyceride (1-16:1, 2-16:1) [Golgi membrane]
   Genes: KEI1 and AUR1

2338. IPC synthase (PI (1-18:1, 2-16:1) ceramide-1 (C26)), EC 2.-.-.-
   ceramide-1 (C26) [Golgi] + 1-phosphatidyl-1D-myo-inositol (1-18:1, 2-16:1) [Golgi membrane] -> inositol-P-ceramide A (C26) [Golgi] + diglyceride (1-18:1, 2-16:1) [Golgi membrane]
   Genes: KEI1 and AUR1

2339. IPC synthase (PI (1-16:0, 2-18:1) ceramide-1 (C26)), EC 2.-.-.-
   ceramide-1 (C26) [Golgi] + 1-phosphatidyl-1D-myo-inositol (1-16:0, 2-18:1) [Golgi membrane] -> inositol-P-ceramide A (C26) [Golgi] + diglyceride (1-16:0, 2-18:1) [Golgi membrane]
   Genes: KEI1 and AUR1

2340. IPC synthase (PI (1-16:1, 2-18:1) ceramide-1 (C26)), EC 2.-.-.-
   ceramide-1 (C26) [Golgi] + 1-phosphatidyl-1D-myo-inositol (1-16:1, 2-18:1) [Golgi membrane] -> inositol-P-ceramide A (C26) [Golgi] + diglyceride (1-16:1, 2-18:1) [Golgi membrane]
   Genes: KEI1 and AUR1

2341. IPC synthase (PI (1-18:1, 2-18:1) ceramide-1 (C26)), EC 2.-.-.-
   ceramide-1 (C26) [Golgi] + 1-phosphatidyl-1D-myo-inositol (1-18:1, 2-18:1) [Golgi membrane] -> inositol-P-ceramide A (C26) [Golgi] + diglyceride (1-18:1, 2-18:1) [Golgi membrane]
   Genes: KEI1 and AUR1

2342. IPC synthase (PI (1-16:0, 2-16:1) ceramide-2 (C24)), EC 2.-.-.-
   ceramide-2 (C24) [Golgi] + 1-phosphatidyl-1D-myo-inositol (1-16:0, 2-16:1) [Golgi membrane] -> inositol-P-ceramide B (C24) [Golgi] + diglyceride (1-16:0, 2-16:1) [Golgi membrane]
   Genes: KEI1 and AUR1

2343. IPC synthase (PI (1-16:1, 2-16:1) ceramide-2 (C24)), EC 2.-.-.-
   ceramide-2 (C24) [Golgi] + 1-phosphatidyl-1D-myo-inositol (1-16:1, 2-16:1) [Golgi membrane] -> inositol-P-ceramide B (C24) [Golgi] + diglyceride (1-16:1, 2-16:1) [Golgi membrane]
   Genes: KEI1 and AUR1

2344. IPC synthase (PI (1-18:1, 2-16:1) ceramide-2 (C24)), EC 2.-.-.-
   ceramide-2 (C24) [Golgi] + 1-phosphatidyl-1D-myo-inositol (1-18:1, 2-16:1) [Golgi membrane] -> inositol-P-ceramide B (C24) [Golgi] + diglyceride (1-18:1, 2-16:1) [Golgi membrane]
   Genes: KEI1 and AUR1

2345. IPC synthase (PI (1-16:0, 2-18:1) ceramide-2 (C24)), EC 2.-.-.-
   ceramide-2 (C24) [Golgi] + 1-phosphatidyl-1D-myo-inositol (1-16:0, 2-18:1) [Golgi membrane] -> inositol-P-ceramide B (C24) [Golgi] + diglyceride (1-16:0, 2-18:1) [Golgi membrane]
   Genes: KEI1 and AUR1

2346. IPC synthase (PI (1-16:1, 2-18:1) ceramide-2 (C24)), EC 2.-.-.-
   ceramide-2 (C24) [Golgi] + 1-phosphatidyl-1D-myo-inositol (1-16:1, 2-18:1) [Golgi membrane] -> inositol-P-ceramide B (C24) [Golgi] + diglyceride (1-16:1, 2-18:1) [Golgi membrane]
   Genes: KEI1 and AUR1

2347. IPC synthase (PI (1-18:1, 2-18:1) ceramide-2 (C24)), EC 2.-.-.-
   ceramide-2 (C24) [Golgi] + 1-phosphatidyl-1D-myo-inositol (1-18:1, 2-18:1) [Golgi membrane] -> inositol-P-ceramide B (C24) [Golgi] + diglyceride (1-18:1, 2-18:1) [Golgi membrane]
   Genes: KEI1 and AUR1

2348. IPC synthase (PI (1-16:0, 2-16:1) ceramide-2 (C26)), EC 2.-.-.-
   ceramide-2 (C26) [Golgi] + 1-phosphatidyl-1D-myo-inositol (1-16:0, 2-16:1) [Golgi membrane] -> inositol-P-ceramide B (C26) [Golgi] + diglyceride (1-16:0, 2-16:1) [Golgi membrane]
   Genes: KEI1 and AUR1

2349. IPC synthase (PI (1-16:1, 2-16:1) ceramide-2 (C26)), EC 2.-.-.-
   ceramide-2 (C26) [Golgi] + 1-phosphatidyl-1D-myo-inositol (1-16:1, 2-16:1) [Golgi membrane] -> inositol-P-ceramide B (C26) [Golgi] + diglyceride (1-16:1, 2-16:1) [Golgi membrane]
   Genes: KEI1 and AUR1

2350. IPC synthase (PI (1-18:1, 2-16:1) ceramide-2 (C26)), EC 2.-.-.-
   ceramide-2 (C26) [Golgi] + 1-phosphatidyl-1D-myo-inositol (1-18:1, 2-16:1) [Golgi membrane] -> inositol-P-ceramide B (C26) [Golgi] + diglyceride (1-18:1, 2-16:1) [Golgi membrane]
   Genes: KEI1 and AUR1

2351. IPC synthase (PI (1-16:0, 2-18:1) ceramide-2 (C26)), EC 2.-.-.-
   ceramide-2 (C26) [Golgi] + 1-phosphatidyl-1D-myo-inositol (1-16:0, 2-18:1) [Golgi membrane] -> inositol-P-ceramide B (C26) [Golgi] + diglyceride (1-16:0, 2-18:1) [Golgi membrane]
   Genes: KEI1 and AUR1

2352. IPC synthase (PI (1-16:1, 2-18:1) ceramide-2 (C26)), EC 2.-.-.-
   ceramide-2 (C26) [Golgi] + 1-phosphatidyl-1D-myo-inositol (1-16:1, 2-18:1) [Golgi membrane] -> inositol-P-ceramide B (C26) [Golgi] + diglyceride (1-16:1, 2-18:1) [Golgi membrane]
   Genes: KEI1 and AUR1

2353. IPC synthase (PI (1-18:1, 2-18:1) ceramide-2 (C26)), EC 2.-.-.-
   ceramide-2 (C26) [Golgi] + 1-phosphatidyl-1D-myo-inositol (1-18:1, 2-18:1) [Golgi membrane] -> inositol-P-ceramide B (C26) [Golgi] + diglyceride (1-18:1, 2-18:1) [Golgi membrane]
   Genes: KEI1 and AUR1

2354. 1-phosphatidyl-1D-myo-inositol (1-16:0, 2-16:1) [cytoplasm] SLIME rxn
   1-phosphatidyl-1D-myo-inositol (1-16:0, 2-16:1) -> 0.809028 1-phosphatidyl-1D-myo-inositol backbone + 0.256429 C16:0 chain + 0.254413 C16:1 chain  (cytoplasm)

2355. 1-phosphatidyl-1D-myo-inositol (1-16:1, 2-16:1) [cytoplasm] SLIME rxn
   1-phosphatidyl-1D-myo-inositol (1-16:1, 2-16:1) -> 0.807012 1-phosphatidyl-1D-myo-inositol backbone + 0.508826 C16:1 chain  (cytoplasm)

2356. 1-phosphatidyl-1D-myo-inositol (1-18:1, 2-16:1) [cytoplasm] SLIME rxn
   1-phosphatidyl-1D-myo-inositol (1-18:1, 2-16:1) -> 0.835066 1-phosphatidyl-1D-myo-inositol backbone + 0.254413 C16:1 chain + 0.282467 C18:1 chain  (cytoplasm)

2357. 1-phosphatidyl-1D-myo-inositol (1-16:0, 2-18:1) [cytoplasm] SLIME rxn
   1-phosphatidyl-1D-myo-inositol (1-16:0, 2-18:1) -> 0.837082 1-phosphatidyl-1D-myo-inositol backbone + 0.256429 C16:0 chain + 0.282467 C18:1 chain  (cytoplasm)

2358. 1-phosphatidyl-1D-myo-inositol (1-16:1, 2-18:1) [cytoplasm] SLIME rxn
   1-phosphatidyl-1D-myo-inositol (1-16:1, 2-18:1) -> 0.835066 1-phosphatidyl-1D-myo-inositol backbone + 0.254413 C16:1 chain + 0.282467 C18:1 chain  (cytoplasm)

2359. 1-phosphatidyl-1D-myo-inositol (1-18:1, 2-18:1) [cytoplasm] SLIME rxn
   1-phosphatidyl-1D-myo-inositol (1-18:1, 2-18:1) -> 0.86312 1-phosphatidyl-1D-myo-inositol backbone + 0.564934 C18:1 chain  (cytoplasm)

2360. ergosteryl palmitoleate [endoplasmic reticulum membrane] SLIME rxn
   ergosteryl palmitoleate [endoplasmic reticulum membrane] -> 0.633054 ergosterol ester backbone [endoplasmic reticulum membrane] + 0.254413 C16:1 chain [cytoplasm]

2361. ergosterol ester transport, ER membrane-cytoplasm
   ergosterol ester backbone [endoplasmic reticulum membrane] -> ergosterol ester backbone [cytoplasm]

2362. ergosterol ester transport, ER membrane-cytoplasm (reversible)
   ergosterol ester backbone [cytoplasm] -> ergosterol ester backbone [endoplasmic reticulum membrane]

2363. ergosteryl oleate [endoplasmic reticulum membrane] SLIME rxn
   ergosteryl oleate [endoplasmic reticulum membrane] -> 0.661108 ergosterol ester backbone [endoplasmic reticulum membrane] + 0.282467 C18:1 chain [cytoplasm]

2364. palmitate [cytoplasm] SLIME rxn
   palmitate -> 0.255421 fatty acid backbone + 0.256429 C16:0 chain  (cytoplasm)

2365. phosphatidylcholine (1-16:0, 2-16:1) [endoplasmic reticulum membrane] SLIME rxn
   phosphatidylcholine (1-16:0, 2-16:1) [endoplasmic reticulum membrane] -> 0.732035 phosphatidylcholine backbone [endoplasmic reticulum membrane] + 0.256429 C16:0 chain [cytoplasm] + 0.254413 C16:1 chain [cytoplasm]

2366. phosphatidylcholine transport, ER membrane-cytoplasm
   phosphatidylcholine backbone [endoplasmic reticulum membrane] -> phosphatidylcholine backbone [cytoplasm]

2367. phosphatidylcholine transport, ER membrane-cytoplasm (reversible)
   phosphatidylcholine backbone [cytoplasm] -> phosphatidylcholine backbone [endoplasmic reticulum membrane]

2368. phosphatidylcholine (1-16:1, 2-16:1) [endoplasmic reticulum membrane] SLIME rxn
   phosphatidylcholine (1-16:1, 2-16:1) [endoplasmic reticulum membrane] -> 0.730019 phosphatidylcholine backbone [endoplasmic reticulum membrane] + 0.508826 C16:1 chain [cytoplasm]

2369. phosphatidylcholine (1-18:0, 2-16:1) [endoplasmic reticulum membrane] SLIME rxn
   phosphatidylcholine (1-18:0, 2-16:1) [endoplasmic reticulum membrane] -> 0.744089 phosphatidylcholine backbone [endoplasmic reticulum membrane] + 0.254413 C16:1 chain [cytoplasm] + 0.284483 C18:0 chain [cytoplasm]

2370. phosphatidylcholine (1-18:1, 2-16:1) [endoplasmic reticulum membrane] SLIME rxn
   phosphatidylcholine (1-18:1, 2-16:1) [endoplasmic reticulum membrane] -> 0.742074 phosphatidylcholine backbone [endoplasmic reticulum membrane] + 0.254413 C16:1 chain [cytoplasm] + 0.282467 C18:1 chain [cytoplasm]

2371. phosphatidylcholine (1-16:0, 2-18:1) [endoplasmic reticulum membrane] SLIME rxn
   phosphatidylcholine (1-16:0, 2-18:1) [endoplasmic reticulum membrane] -> 0.760089 phosphatidylcholine backbone [endoplasmic reticulum membrane] + 0.256429 C16:0 chain [cytoplasm] + 0.282467 C18:1 chain [cytoplasm]

2372. phosphatidylcholine (1-16:1, 2-18:1) [endoplasmic reticulum membrane] SLIME rxn
   phosphatidylcholine (1-16:1, 2-18:1) [endoplasmic reticulum membrane] -> 0.758073 phosphatidylcholine backbone [endoplasmic reticulum membrane] + 0.254413 C16:1 chain [cytoplasm] + 0.282467 C18:1 chain [cytoplasm]

2373. phosphatidylcholine (1-18:0, 2-18:1) [endoplasmic reticulum membrane] SLIME rxn
   phosphatidylcholine (1-18:0, 2-18:1) [endoplasmic reticulum membrane] -> 0.772143 phosphatidylcholine backbone [endoplasmic reticulum membrane] + 0.284483 C18:0 chain [cytoplasm] + 0.282467 C18:1 chain [cytoplasm]

2374. phosphatidylcholine (1-18:1, 2-18:1) [endoplasmic reticulum membrane] SLIME rxn
   phosphatidylcholine (1-18:1, 2-18:1) [endoplasmic reticulum membrane] -> 0.770127 phosphatidylcholine backbone [endoplasmic reticulum membrane] + 0.564934 C18:1 chain [cytoplasm]

2375. phosphatidylethanolamine (1-16:0, 2-16:1) [endoplasmic reticulum membrane] SLIME rxn
   phosphatidylethanolamine (1-16:0, 2-16:1) [endoplasmic reticulum membrane] -> 0.689954 phosphatidylethanolamine backbone [endoplasmic reticulum membrane] + 0.256429 C16:0 chain [cytoplasm] + 0.254413 C16:1 chain [cytoplasm]

2376. phosphatidylethanolamine transport, ER membrane-cytoplasm
   phosphatidylethanolamine backbone [endoplasmic reticulum membrane] -> phosphatidylethanolamine backbone [cytoplasm]

2377. phosphatidylethanolamine transport, ER membrane-cytoplasm (reversible)
   phosphatidylethanolamine backbone [cytoplasm] -> phosphatidylethanolamine backbone [endoplasmic reticulum membrane]

2378. phosphatidylethanolamine (1-16:1, 2-16:1) [endoplasmic reticulum membrane] SLIME rxn
   phosphatidylethanolamine (1-16:1, 2-16:1) [endoplasmic reticulum membrane] -> 0.687939 phosphatidylethanolamine backbone [endoplasmic reticulum membrane] + 0.508826 C16:1 chain [cytoplasm]

2379. phosphatidylethanolamine (1-18:0, 2-16:1) [endoplasmic reticulum membrane] SLIME rxn
   phosphatidylethanolamine (1-18:0, 2-16:1) [endoplasmic reticulum membrane] -> 0.718008 phosphatidylethanolamine backbone [endoplasmic reticulum membrane] + 0.254413 C16:1 chain [cytoplasm] + 0.284483 C18:0 chain [cytoplasm]

2380. phosphatidylethanolamine (1-18:1, 2-16:1) [endoplasmic reticulum membrane] SLIME rxn
   phosphatidylethanolamine (1-18:1, 2-16:1) [endoplasmic reticulum membrane] -> 0.715992 phosphatidylethanolamine backbone [endoplasmic reticulum membrane] + 0.254413 C16:1 chain [cytoplasm] + 0.282467 C18:1 chain [cytoplasm]

2381. phosphatidylethanolamine (1-16:0, 2-18:1) [endoplasmic reticulum membrane] SLIME rxn
   phosphatidylethanolamine (1-16:0, 2-18:1) [endoplasmic reticulum membrane] -> 0.718008 phosphatidylethanolamine backbone [endoplasmic reticulum membrane] + 0.256429 C16:0 chain [cytoplasm] + 0.282467 C18:1 chain [cytoplasm]

2382. phosphatidylethanolamine (1-16:1, 2-18:1) [endoplasmic reticulum membrane] SLIME rxn
   phosphatidylethanolamine (1-16:1, 2-18:1) [endoplasmic reticulum membrane] -> 0.715992 phosphatidylethanolamine backbone [endoplasmic reticulum membrane] + 0.254413 C16:1 chain [cytoplasm] + 0.282467 C18:1 chain [cytoplasm]

2383. phosphatidylethanolamine (1-18:0, 2-18:1) [endoplasmic reticulum membrane] SLIME rxn
   phosphatidylethanolamine (1-18:0, 2-18:1) [endoplasmic reticulum membrane] -> 0.746062 phosphatidylethanolamine backbone [endoplasmic reticulum membrane] + 0.284483 C18:0 chain [cytoplasm] + 0.282467 C18:1 chain [cytoplasm]

2384. phosphatidylethanolamine (1-18:1, 2-18:1) [endoplasmic reticulum membrane] SLIME rxn
   phosphatidylethanolamine (1-18:1, 2-18:1) [endoplasmic reticulum membrane] -> 0.744046 phosphatidylethanolamine backbone [endoplasmic reticulum membrane] + 0.564934 C18:1 chain [cytoplasm]